Organism: Pandoraea nosoerga. Proteins placed by automatic annotation (unreviewed entries).

Member: phosphoenolpyruvate carboxykinase (GTP) (EC 4.1.1.32). Genes: pckG (PNO31109_01906, A0A5E4UAN9)
  oxaloacetate + GTP = phosphoenolpyruvate + GDP + CO2 [RHEA:10388]
Member: pyruvate, water dikinase (EC 2.7.9.2). Genes: PNO31109_02529 (A0A5E4VBV5)
  pyruvate + ATP + H2O = phosphoenolpyruvate + AMP + phosphate + 2 H(+) [RHEA:11364]
Member: glucose-6-phosphate isomerase (EC 5.3.1.9). Genes: pgi (PNO31109_00704, A0A5E4SHH2)
  alpha-D-glucose 6-phosphate = beta-D-fructose 6-phosphate [RHEA:11816]
Member: triose-phosphate isomerase (EC 5.3.1.1). Genes: tpiA (PNO31109_01571, A0A5E4TR11)
  D-glyceraldehyde 3-phosphate = dihydroxyacetone phosphate [RHEA:18585]

Pathway: gluconeogenesis (carbohydrate biosynthesis) in Pandoraea nosoerga.
